One subsystem of Gut microbiome atlas model msp_0705, a genome-scale metabolic model of unclassified Lachnoclostridium (metagenomic species pangenome msp_0705): 9 reactions.
The model file names no subsystems; reactions are grouped by the subsystem or pathway that their identifiers have in BiGG, VMH, KEGG or MetaCyc, so a group may be only a fragment of its pathway.

1. sn-Glycero-3-phosphocholine glycerophosphohydrolase, EC 3.1.4.2, 3.1.4.46
   H2O + Glycerophosphocholine -> Glycerol-3-phosphate + Choline  (cytosol)

2. sn-Glycerol-3-phosphate:(acceptor) 2-oxidoreductase, EC 1.1.99.5
   FAD + Glycerol-3-phosphate <-> Glycerone-phosphate + FADH2  (cytosol)

3. sn-Glycerol-3-phosphate:NAD+ 2-oxidoreductase, EC 1.1.1.8, 1.1.1.94, 1.1.1.261
   NADH + H+ + Glycerone-phosphate -> NAD + Glycerol-3-phosphate  (cytosol)

4. CDPdiacylglycerol:sn-glycerol-3-phosphate 3-phosphatidyltransferase, EC 2.7.8.5
   Glycerol-3-phosphate + CDP-diacylglycerol -> CMP + Phosphatidylglycerophosphate  (cytosol)

5. Phosphatidylglycerophosphate phosphohydrolase, EC 3.1.3.27
   H2O + Phosphatidylglycerophosphate -> Phosphate + H+ + Phosphatidylglycerol  (cytosol)

6. cardiolipin synthase, EC 2.7.8.-
   2 Phosphatidylglycerol <-> Glycerol + Cardiolipin  (cytosol)

7. sn-Glycero-3-phosphoethanolamine glycerophosphohydrolase, EC 3.1.4.2, 3.1.4.46
   H2O + Glycerophosphoethanolamine -> Glycerol-3-phosphate + Aminoethanol  (cytosol)

8. CTP:choline-phosphate cytidylyltransferase, EC 2.7.7.15
   CTP + Phosphocholine <-> PPi + CDPcholine  (cytosol)

9. CTP:phosphatidate cytidyltransferase, EC 2.7.7.41
   CTP + 1,2-diacyl-sn-glycerol 3-phosphate <-> PPi + CDP-diacylglycerol  (cytosol)

Subsystem: Glycerophospholipid metabolism